baicalein metabolism

Organism: Zea mays CML103
Source: MaizeGDB_E2P2_CML103 E2P2 pathway table (computationally predicted pathway/genome database)

Identifier: PWY-7212
Pathway class: Flavone Biosynthesis
Linked pathways: baicalin -> baicalein degradation (hydrogen peroxide detoxification); chrysin -> chrysin biosynthesis
Expected taxonomic range: Viridiplantae
Expected taxonomic range: Viridiplantae
References: PMID 20708926, 7312987, 1313232, 9066718, 8390669, 23339711, 10724177, 8593473, 10872235, 10858442

Summary (from the reference record of this pathway):
Scutellaria baicalensis (Baikal skullcap), a species of the Lamiacea family, belongs to the 50 most important medicinal herbs used in traditional Chinese medicine. Especially the roots of this plant are rich on flavones which are characteristic tracer compounds in Scutellaria plants. The flavone aglycones and glucuronides baicalin, baicalein, wogonin 7-O-β-D-glucuronate and wogonin (see wogonin metabolism) are the most extensively studied flavones from Scutellaria and have shown interesting pharmacological properties [PMID 20708926]. Baicalein is more effective than baicalin and has demonstrated antibacterial [PMID 7312987], antiviral [PMID 1313232] and anticancer [PMID 9066718] properties. In addition baicalein was shown to stimulate the chloride secretion in marine vertebrates [PMID 8390669] and activates transcription factors involved in signaling pathways [PMID 23339711]. The metabolism of baicalein comprises 7-O-glucurosylation [PMID 10724177], deglucuronidation, [PMID 8593473], [PMID 10858442] and 7-O-glucosylation [PMID 10872235] reactions. Notably, the baicalin glucurosidase will generate more baicalein, which is usually present in Scutellaria at much lower concentrations than baicalin and might be a first plant defense response to deter pathogens [PMID 20708926]. Moreover, it appears that the baicalin glucurosidase reaction is involved in a novel hydrogen peroxide detoxification pathway (see baicalein degradation (hydrogen peroxide detoxification)).

Steps:
1. baicalin + H2O => baicalein + D-glucopyranuronate (EC 3.2.1.167; RXN-11760)
   no enzyme is linked to this step in the database
   follows step 3
2. chrysin + NADPH + dioxygen + 2 H+ => baicalein + NADP+ + H2O (EC 1.14.13.-; RXN-14237)
   no enzyme is linked to this step in the database
3. UDP-α-D-glucuronate + baicalein => H+ + UDP + baicalin (EC 2.4.1.253; RXN-11755)
   enzyme: baicalein 7-O-glucuronosyltransferase, encoded by Zm00021ab098450, Zm00021ab111550, Zm00021ab127110, Zm00021ab168150, Zm00021ab207060, Zm00021ab221230
   follows step 1
4. UDP-α-D-glucose + baicalein => baicalein 7-O-β-D-glucoside + UDP + H+ (EC 2.4.1.-; RXN-14238)
   no enzyme is linked to this step in the database
   follows step 1, 2

Genes (6): Zm00021ab098450, Zm00021ab111550, Zm00021ab127110, Zm00021ab168150, Zm00021ab207060, Zm00021ab221230
